Organism: Pisum sativum
Source: MapMan bin assignment (PLAZA 5.0)

Class XI (6):
Psat0s3161g0320 Psat1g129880 Psat3g050400 Psat4g016880 Psat6g021960 Psat6g063800

Class VIII (4):
Psat5g246920, Psat4g169560, Psat6g100120, Psat6g233720

Receptor (6):
Psat2g047920, Psat3g187960, Psat4g054640, Psat5g187280, Psat6g055960, Psat7g082760

Adaptor (4):
Psat2g191080, Psat3g064320, Psat3g117760, Psat5g145760

Adaptor (4):
Psat6g028080, Psat1g177480, Psat1g021000, Psat4g003160

MapMan bin: Cytoskeleton organisation > microfilament network > myosin microfilament-based motor protein activities
Identifier: 20.2.4
Parent bin: Cytoskeleton organisation > microfilament network
Child terms with annotated genes: Cytoskeleton organisation > microfilament network > myosin microfilament-based motor protein activities > class XI myosin (6); Cytoskeleton organisation > microfilament network > myosin microfilament-based motor protein activities > class VIII myosin (4); Cytoskeleton organisation > microfilament network > myosin microfilament-based motor protein activities > myosin receptor (MyoB) (6); Cytoskeleton organisation > microfilament network > myosin microfilament-based motor protein activities > myosin adaptor protein (MadA) (4); Cytoskeleton organisation > microfilament network > myosin microfilament-based motor protein activities > myosin adaptor protein (MadB) (4)
